# Protein modification > disulfide bond formation > mitochondrion

Organism: Arabidopsis thaliana
Source: MapMan bin assignment (Mercator4 X4, Ensembl Plants 39)

Protein modification > disulfide bond formation > mitochondrion > sulfhydryl oxidase (ERV1) (1):
Erv1

Protein modification > disulfide bond formation > mitochondrion > disulfide carrier protein (MIA40) (1):
MIA40

Identifier: 18.4.3
Parent bin: Protein modification > disulfide bond formation
Child terms with annotated genes: Protein modification > disulfide bond formation > mitochondrion > sulfhydryl oxidase (ERV1) (1); Protein modification > disulfide bond formation > mitochondrion > disulfide carrier protein (MIA40) (1)
